Organism: Polaromonas vacuolata. Proteins placed by automatic annotation (unreviewed entries).

Sub-pathway: L-glutamate from L-proline
Step 2 of 2: L-glutamate gamma-semialdehyde dehydrogenase (EC 1.2.1.88); proline dehydrogenase (EC 1.5.5.2). Genes: putA (HC248_01736, A0A6H2H9C9)
  L-glutamate 5-semialdehyde + NAD(+) + H2O = L-glutamate + NADH + 2 H(+) [RHEA:30235]
  L-proline + a quinone = (S)-1-pyrroline-5-carboxylate + a quinol + H(+) [RHEA:23784]

Pathway: L-proline degradation into L-glutamate (amino-acid degradation) in Polaromonas vacuolata.
